EMBL GEMs Xylella taiwanensis PLS229: Nucleotide Salvage Pathway
Organism: Xylella taiwanensis PLS229
71 reactions and 32 genes.
The model file names no subsystems; reactions are grouped by the subsystem or pathway that their identifiers have in BiGG, VMH, KEGG or MetaCyc, so a group may be only a fragment of its pathway.

1. Adenylate kinase, EC 2.7.4.3
   AMP + ATP ⇌ 2 ADP  (cytosol)
   Genes: PLS229_RS01270 [WP_038270836_1]

2. Adentylate kinase (GTP), EC 2.7.4.4
   AMP + GTP ⇌ ADP + GDP  (cytosol)
   Genes: PLS229_RS01270 [WP_038270836_1]

3. ADPribose diphosphatase, EC 3.6.1.13
   ADPribose + H2O → AMP + 2 H+ + Alpha-D-Ribose 5-phosphate  (cytosol)
   Genes: PLS229_RS05190 [WP_038269973_1] or nudE [WP_038271039_1]

4. Ap4A synthetase, EC 2.7.7
   2 ATP + H+ → P1,P4-Bis(5'-adenosyl) tetraphosphate + Diphosphate  (cytosol)
   Genes: lysS [WP_038270894_1]

5. Ap4A hydrolase, EC 3.6.1.41
   P1,P4-Bis(5'-adenosyl) tetraphosphate + H2O → 2 ADP + 2 H+  (cytosol)
   Genes: PLS229_RS04890 [WP_038270133_1]

6. ATP amine hydrolysis (spontaneous), EC 3.5.4.18
   ATP + H+ + H2O → ITP + Ammonium  (cytosol)
   Genes: none (spontaneous)

7. Adentylate kinase (ITP)
   AMP + ITP ⇌ ADP + IDP  (cytosol)
   Genes: PLS229_RS01270 [WP_038270836_1]

8. Nucleoside-triphosphatase (ITP), EC 3.6.1.5
   H2O + ITP → H+ + IDP + Phosphate  (cytosol)
   Genes: rsgA [WP_038270385_1]

9. Nucleoside triphosphate pyrophosphorylase (itp), EC 3.6.1.8
   H2O + ITP → H+ + IMP + Diphosphate  (cytosol)
   Genes: rdgB [WP_038271988_1]

10. 5'-nucleotidase (IMP), EC 3.1.3.5
   H2O + IMP → Inosine + Phosphate  (cytosol)
   Genes: surE [WP_038269831_1]

11. Inosine hydrolase, EC 3.2.2.8
   H2O + Inosine → Hypoxanthine + D-Ribose  (cytosol)

12. Hypoxanthine phosphoribosyltransferase (Hypoxanthine), EC 2.4.2.8
   Hypoxanthine + 5-Phospho-alpha-D-ribose 1-diphosphate → IMP + Diphosphate  (cytosol)
   Genes: PLS229_RS04750 [WP_038270175_1]

13. Purine-nucleoside phosphorylase (Deoxyinosine), EC 2.4.2.4
   Deoxyinosine + Phosphate ⇌ 2-Deoxy-D-ribose 1-phosphate + Hypoxanthine  (cytosol)

14. Purine-nucleoside phosphorylase (Deoxyadenosine), EC 2.4.2.1
   Deoxyadenosine + Phosphate ⇌ 2-Deoxy-D-ribose 1-phosphate + Adenine  (cytosol)

15. Purine-nucleoside phosphorylase (Deoxyguanosine), EC 2.4.2.4
   Deoxyguanosine + Phosphate ⇌ 2-Deoxy-D-ribose 1-phosphate + Guanine  (cytosol)

16. Guanine phosphoribosyltransferase, EC 2.4.2.8
   Guanine + 5-Phospho-alpha-D-ribose 1-diphosphate → GMP + Diphosphate  (cytosol)
   Genes: PLS229_RS04750 [WP_038270175_1]

17. Guanylate kinase (GMP:ATP), EC 2.7.4.8
   ATP + GMP ⇌ ADP + GDP  (cytosol)
   Genes: gmk [WP_038271956_1]

18. 5'-nucleotidase (GMP), EC 3.1.3.5
   GMP + H2O → Guanosine + Phosphate  (cytosol)
   Genes: surE [WP_038269831_1]

19. Cytidylate kinase (CMP), EC 2.7.4.25
   ATP + CMP ⇌ ADP + CDP  (cytosol)
   Genes: cmk [WP_038271420_1] or pyrH [WP_038271995_1]

20. Nucleoside-diphosphate kinase (ATP:CDP), EC 2.7.4.6
   ATP + CDP ⇌ ADP + CTP  (cytosol)
   Genes: ndk [WP_038270355_1]

21. Nucleoside-triphosphatase (CTP), EC 3.6.1.5
   CTP + H2O → CDP + H+ + Phosphate  (cytosol)
   Genes: rsgA [WP_038270385_1]

22. Ribonucleoside-diphosphate reductase (CDP), EC 1.17.4.1
   CDP + Reduced thioredoxin → DCDP + H2O + Oxidized thioredoxin  (cytosol)
   Genes: trxA [WP_038271240_1] or (PLS229_RS03035 [WP_038270984_1] and PLS229_RS03040 [WP_038270985_1])

23. Cytidylate kinase (dCMP), EC 2.7.4.25
   ATP + DCMP ⇌ ADP + DCDP  (cytosol)
   Genes: cmk [WP_038271420_1] or pyrH [WP_038271995_1]

24. Nucleoside-diphosphate kinase (ATP:dCDP), EC 2.7.4.6
   ATP + DCDP ⇌ ADP + DCTP  (cytosol)
   Genes: ndk [WP_038270355_1]

25. DCTP deaminase, EC 3.5.4.13
   DCTP + H+ + H2O → DUTP + Ammonium  (cytosol)
   Genes: dcd [WP_038269697_1]

26. DUTP diphosphatase, EC 3.6.1.23
   DUTP + H2O → DUMP + H+ + Diphosphate  (cytosol)
   Genes: dut [WP_038272353_1]

27. 5'-nucleotidase (dUMP), EC 3.1.3.89
   DUMP + H2O → Deoxyuridine + Phosphate  (cytosol)
   Genes: surE [WP_038269831_1]

28. Deoxyuridine kinase (ATP:Deoxyuridine), EC 2.7.1.21
   ATP + Deoxyuridine → ADP + DUMP + H+  (cytosol)

29. Thymidylate synthase, EC 2.1.1.45
   DUMP + 5,10-Methylenetetrahydrofolate → 7,8-Dihydrofolate + DTMP  (cytosol)
   Genes: PLS229_RS04840 [WP_038270148_1]

30. DTMP kinase, EC 2.7.4.9
   ATP + DTMP ⇌ ADP + DTDP  (cytosol)
   Genes: tmk [WP_038270401_1]

31. Nucleoside-diphosphate kinase (ATP:dTDP), EC 2.7.4.6
   ATP + DTDP ⇌ ADP + DTTP  (cytosol)
   Genes: ndk [WP_038270355_1]

32. Nucleoside triphosphate pyrophosphorylase (dttp), EC 3.6.1.19
   DTTP + H2O → DTMP + H+ + Diphosphate  (cytosol)
   Genes: mazG [WP_038271035_1]

33. 5'-nucleotidase (dTMP), EC 3.1.3.89
   DTMP + H2O → Phosphate + Thymidine  (cytosol)
   Genes: surE [WP_038269831_1]

34. Thymidine kinase (ATP:thymidine), EC 2.7.1.21
   ATP + Thymidine → ADP + DTMP + H+  (cytosol)
   Genes: tmk [WP_038270401_1]

35. Uridylate kinase (dUMP), EC 2.7.4.9
   ATP + DUMP ⇌ ADP + DUDP  (cytosol)
   Genes: tmk [WP_038270401_1] or pyrH [WP_038271995_1]

36. Nucleoside-diphosphate kinase (ATP:dUDP), EC 2.7.4.6
   ATP + DUDP ⇌ ADP + DUTP  (cytosol)
   Genes: ndk [WP_038270355_1]

37. Nucleoside triphosphate pyrophosphorylase (dctp), EC 3.6.1.65
   DCTP + H2O → DCMP + H+ + Diphosphate  (cytosol)
   Genes: PLS229_RS02645 [WP_038270902_1] or mazG [WP_038271035_1]

38. 5'-nucleotidase (dCMP), EC 3.1.3.89
   DCMP + H2O → Deoxycytidine + Phosphate  (cytosol)
   Genes: surE [WP_038269831_1]

39. Nucleoside triphosphate pyrophosphorylase (ctp), EC 3.6.1.8
   CTP + H2O → CMP + H+ + Diphosphate  (cytosol)
   Genes: PLS229_RS02645 [WP_038270902_1] or mazG [WP_038271035_1]

40. Diguanylate cyclase
   2 GTP → 2 Diphosphate + Cyclic diguanosine monophosphate  (cytosol)
   Genes: PLS229_RS11740 [WP_038269661_1] or PLS229_RS11490 [WP_038269731_1] or WP_038269909.1 or PLS229_RS09200 [WP_038270368_1] or PLS229_RS01590 [WP_038270779_1] or PLS229_RS01520 [WP_038270790_1] or PLS229_RS08210 [WP_038272192_1] or WP_081755415.1

41. GTP amine hydrolysis (spontaneous)
   GTP + H+ + H2O → Ammonium + XTP  (cytosol)
   Genes: none (spontaneous)

42. Nucleoside triphosphate pyrophosphorylase (xtp), EC 3.6.1.66
   H2O + XTP → H+ + Diphosphate + Xanthosine 5'-phosphate  (cytosol)
   Genes: rdgB [WP_038271988_1]

43. 5'-nucleotidase (XMP), EC 3.1.3.5
   H2O + Xanthosine 5'-phosphate → Phosphate + Xanthosine  (cytosol)
   Genes: surE [WP_038269831_1]

44. Linear diguanylate phosphodiesterase
   H2O + 5-Phosphoguanylyl(3->5)guanosine → 2 GMP + H+  (cytosol)

45. Nucleoside-diphosphate kinase (ATP:GDP), EC 2.7.4.6
   ATP + GDP ⇌ ADP + GTP  (cytosol)
   Genes: ndk [WP_038270355_1]

46. Nucleoside-diphosphate kinase (ATP:UDP), EC 2.7.4.6
   ATP + UDP ⇌ ADP + UTP  (cytosol)
   Genes: ndk [WP_038270355_1]

47. Nucleoside triphosphate pyrophosphorylase (utp), EC 3.6.1.8
   H2O + UTP → H+ + Diphosphate + UMP  (cytosol)
   Genes: mazG [WP_038271035_1]

48. 5'-nucleotidase (UMP), EC 3.1.3.5
   H2O + UMP → Phosphate + Uridine  (cytosol)
   Genes: surE [WP_038269831_1]

49. Uridine kinase  ATPUridine, EC 2.7.1.48
   ATP + Uridine → ADP + H+ + UMP  (cytosol)

50. UMP kinase, EC 2.7.4.4
   ATP + UMP ⇌ ADP + UDP  (cytosol)
   Genes: cmk [WP_038271420_1] or pyrH [WP_038271995_1]

51. Nicotinate-nucleotide adenylyltransferase, EC 2.7.7.18
   ATP + H+ + Nicotinate D-ribonucleotide ⇌ Deamino-NAD+ + Diphosphate  (cytosol)
   Genes: nadD [WP_038273039_1]

52. 5'-nucleotidase (CMP), EC 3.1.3.91
   CMP + H2O → Cytidine + Phosphate  (cytosol)
   Genes: surE [WP_038269831_1]

53. 5'-nucleotidase (AMP), EC 3.1.3.5
   AMP + H2O → Adenosine + Phosphate  (cytosol)
   Genes: surE [WP_038269831_1]

54. Adenosine kinase, EC 2.7.1.74
   Adenosine + ATP → ADP + AMP + H+  (cytosol)
   Genes: PLS229_RS01270 [WP_038270836_1]

55. Nucleoside-triphosphatase (GTP), EC 3.6.5.6
   GTP + H2O → GDP + H+ + Phosphate  (cytosol)
   Genes: rsgA [WP_038270385_1]

56. Nucleoside triphosphate pyrophosphorylase (gtp), EC 3.6.1.8
   GTP + H2O → GMP + H+ + Diphosphate  (cytosol)
   Genes: PLS229_RS02645 [WP_038270902_1] or mazG [WP_038271035_1]

57. Nucleoside triphosphate pyrophosphorylase (atp), EC 3.6.1.8
   ATP + H2O → AMP + H+ + Diphosphate  (cytosol)
   Genes: mazG [WP_038271035_1]

58. Ribonucleoside-diphosphate reductase (ADP), EC 1.17.4.1
   ADP + Reduced thioredoxin → DADP + H2O + Oxidized thioredoxin  (cytosol)
   Genes: trxA [WP_038271240_1] or (PLS229_RS03035 [WP_038270984_1] and PLS229_RS03040 [WP_038270985_1])

59. Deoxyadenylate kinase, EC 2.7.4.3
   ATP + DAMP ⇌ ADP + DADP  (cytosol)
   Genes: PLS229_RS01270 [WP_038270836_1] or PLS229_RS03975 [WP_038272671_1]

60. Nucleoside-diphosphate kinase (ATP:dADP), EC 2.7.4.6
   ATP + DADP ⇌ ADP + DATP  (cytosol)
   Genes: ndk [WP_038270355_1]

61. DATP amine hydrolysis (spontaneous)
   DATP + H+ + H2O → DITP + Ammonium  (cytosol)
   Genes: none (spontaneous)

62. Nucleoside triphosphate pyrophosphorylase (ditp), EC 3.6.1.66
   DITP + H2O → DIMP + H+ + Diphosphate  (cytosol)
   Genes: rdgB [WP_038271988_1]

63. 5'-nucleotidase (dIMP)
   DIMP + H2O → Deoxyinosine + Phosphate  (cytosol)
   Genes: surE [WP_038269831_1]

64. Nucleoside triphosphate pyrophosphorylase (datp), EC 3.6.1.19
   DATP + H2O → DAMP + H+ + Diphosphate  (cytosol)
   Genes: mazG [WP_038271035_1]

65. 5'-nucleotidase (dAMP), EC 3.1.3.89
   DAMP + H2O → Deoxyadenosine + Phosphate  (cytosol)
   Genes: surE [WP_038269831_1]

66. Ribonucleoside-diphosphate reductase (GDP), EC 1.17.4.1
   GDP + Reduced thioredoxin → DGDP + H2O + Oxidized thioredoxin  (cytosol)
   Genes: trxA [WP_038271240_1] or (PLS229_RS03035 [WP_038270984_1] and PLS229_RS03040 [WP_038270985_1])

67. Deoxyguanylate kinase (dGMP:ATP), EC 2.7.4.8
   ATP + DGMP ⇌ ADP + DGDP  (cytosol)
   Genes: gmk [WP_038271956_1]

68. Nucleoside-diphosphate kinase (ATP:dGDP), EC 2.7.4.6
   ATP + DGDP ⇌ ADP + DGTP  (cytosol)
   Genes: ndk [WP_038270355_1]

69. Nucleoside triphosphate pyrophosphorylase (dgtp), EC 3.6.1.19
   DGTP + H2O → DGMP + H+ + Diphosphate  (cytosol)
   Genes: PLS229_RS02645 [WP_038270902_1] or mazG [WP_038271035_1]

70. 5'-nucleotidase (dGMP), EC 3.1.3.89
   DGMP + H2O → Deoxyguanosine + Phosphate  (cytosol)
   Genes: surE [WP_038269831_1]

71. Ribonucleoside-diphosphate reductase (UDP), EC 1.17.4.1
   Reduced thioredoxin + UDP → DUDP + H2O + Oxidized thioredoxin  (cytosol)
   Genes: trxA [WP_038271240_1] or (PLS229_RS03035 [WP_038270984_1] and PLS229_RS03040 [WP_038270985_1])

Genes: PLS229_RS01270, PLS229_RS05190, nudE, PLS229_RS04890, lysS, cmk, pyrH, PLS229_RS03975, dcd, gmk, PLS229_RS11740, PLS229_RS11490, WP_038269909.1, PLS229_RS09200, PLS229_RS01590, PLS229_RS01520, PLS229_RS08210, WP_081755415.1, tmk, dut, PLS229_RS04750, ndk, nadD, surE, rsgA, PLS229_RS02645, mazG, rdgB, trxA, PLS229_RS03035, PLS229_RS03040, PLS229_RS04840